Organism: Paenarthrobacter aurescens TC1 ATCC BAA-1386, genome GCF_000014925.1 (Actinomycetota); 5 of 8 orthologous groups of one pathway present.

- PlsC, 1-acyl-sn-glycerol-3-phosphate acyltransferase (COG0204; EC 2.3.1.51): AAUR_RS08355 (WP_043805982.1, 231 aa), AAUR_RS08440 (WP_011774398.1, 263 aa), AAUR_RS10385 (WP_011774770.1, 222 aa), AAUR_RS12385 (WP_011775151.1, 257 aa)
  a 1-acyl-sn-glycero-3-phosphate + an acyl-CoA = a 1,2-diacyl-sn-glycero-3-phosphate + CoA
- CdsA, CDP-diglyceride synthetase (COG0575; EC 2.7.7.41): AAUR_RS07535 (WP_011774220.1, 311 aa)
  a 1,2-diacyl-sn-glycero-3-phosphate + CTP + H(+) = a CDP-1,2-diacyl-sn-glycerol + diphosphate
- Cls, Phosphatidylserine/phosphatidylglycerophosphate/cardiolipin synthase (COG1502; EC 2.7.8.8): AAUR_RS18230 (WP_043806373.1, 490 aa), AAUR_RS19880 (WP_011776586.1, 488 aa), AAUR_RS22325 (WP_011777062.1, 1165 aa)
  a CDP-1,2-diacyl-sn-glycerol + L-serine = a 1,2-diacyl-sn-glycero-3-phospho-L-serine + CMP + H(+)
- PgsA, Phosphatidylglycerophosphate synthase (COG0558; EC 2.7.8.5): AAUR_RS07480 (WP_011774213.1, 207 aa), AAUR_RS07940 (WP_011774300.1, 200 aa), AAUR_RS11505 (WP_011774989.1, 209 aa)
  a CDP-1,2-diacyl-sn-glycerol + sn-glycerol 3-phosphate = a 1,2-diacyl-sn-glycero-3-phospho-(1'-sn-glycero-3'-phosphate) + CMP + H(+)
- PgpB, Membrane-associated phospholipid phosphatase (COG0671; EC 3.1.3.27): AAUR_RS17545 (WP_011776140.1, 276 aa), AAUR_RS20830 (WP_011776765.1, 500 aa), AAUR_RS20835 (WP_043470904.1, 234 aa)
  a 1,2-diacyl-sn-glycero-3-phospho-(1'-sn-glycero-3'-phosphate) + H2O = a 1,2-diacyl-sn-glycero-3-phospho-(1'-sn-glycerol) + phosphate
Not found in this genome: PlsB (COG2937), Psd (COG0688), PgpA (COG1267)

Pathway or system: Phospholipid biosynthesis.
